EMBL GEMs Catenulispora acidiphila DSM 44928: Alanine and Aspartate Metabolism
Organism: Catenulispora acidiphila DSM 44928
5 reactions and 12 genes.
The model file names no subsystems; reactions are grouped by the subsystem or pathway that their identifiers have in BiGG, VMH, KEGG or MetaCyc, so a group may be only a fragment of its pathway.

1. Alanine racemase (ALAR), EC 5.1.1.1
   L-Alanine ⇌ D-Alanine  (cytosol)
   Genes: WP_012785212.1

2. L-alanine transaminase (ALATA_L), EC 2.6.1.2
   2-Oxoglutarate + L-Alanine ⇌ L-Glutamate + Pyruvate  (cytosol)
   Genes: WP_015792311.1 or WP_015796510.1

3. Aspartate transaminase (ASPTA), EC 2.6.1.1
   2-Oxoglutarate + L-Aspartate ⇌ L-Glutamate + Oxaloacetate  (cytosol)
   Genes: WP_012785134.1 or WP_012787656.1 or WP_015794913.1 or WP_015797424.1 or WP_015797439.1

4. Asparagine synthase (glutamine-hydrolysing) (ASNS1), EC 6.3.5.4
   L-Aspartate + ATP + L-Glutamine + H2O → AMP + L-Asparagine + L-Glutamate + H+ + Diphosphate  (cytosol)
   Genes: WP_015792843.1 or WP_015794553.1 or WP_015795557.1

5. L-aspartate oxidase (ASPO1), EC 1.4.3.2
   L-Aspartate + H2O + O2 → Hydrogen peroxide + Ammonium + Oxaloacetate  (cytosol)
   Genes: WP_015796929.1

Genes: WP_012785212.1, WP_015792311.1, WP_015796510.1, WP_015792843.1, WP_015794553.1, WP_015795557.1, WP_015796929.1, WP_012785134.1, WP_012787656.1, WP_015794913.1, WP_015797424.1, WP_015797439.1